# Colec12
Organism: Rattus norvegicus
Protein name: Collectin-12

Receptors in cell-cell communication lists:
1. Lair1 (Leukocyte-associated immunoglobulin-like receptor 1): listed by ConnectomeDB2025; inferred from the human pair; PMID 34260887
2. Pilra: listed by ConnectomeDB2025; inferred from the human pair; PMID 22396535